3-deoxy-D-manno-octulosonate biosynthesis in Methylomonas denitrificans

Class: Carbohydrate biosynthesis. Proteins placed by automatic annotation (unreviewed entries).

Sub-pathway: 3-deoxy-D-manno-octulosonate from D-ribulose 5-phosphate
Step 2 of 3: 3-deoxy-8-phosphooctulonate synthase (EC 2.5.1.55). Genes: kdsA (JT25_015895, A0A126T797)
  D-arabinose 5-phosphate + phosphoenolpyruvate + H2O = 3-deoxy-alpha-D-manno-2-octulosonate-8-phosphate + phosphate [RHEA:14053]
